UDP-N-acetyl-alpha-D-glucosamine biosynthesis in Pontibacillus halophilus JSM 076056 = DSM 19796

Class: Nucleotide-sugar biosynthesis. Proteins placed by automatic annotation (unreviewed entries).

Sub-pathway: UDP-N-acetyl-alpha-D-glucosamine from N-acetyl-alpha-D-glucosamine 1-phosphate
Step 1 of 1: UDP-N-acetylglucosamine diphosphorylase (EC 2.7.7.23); glucosamine-1-phosphate N-acetyltransferase (EC 2.3.1.157). Genes: glmU (N781_08545, A0A0A5GDN2)
  N-acetyl-alpha-D-glucosamine 1-phosphate + UTP + H(+) = UDP-N-acetyl-alpha-D-glucosamine + diphosphate [RHEA:13509]
  alpha-D-glucosamine 1-phosphate + acetyl-CoA = N-acetyl-alpha-D-glucosamine 1-phosphate + CoA + H(+) [RHEA:13725]
